One subsystem of ecHepG2_batch (ecModels, ecHepG2), a genome-scale metabolic model of Homo sapiens: 77 reactions and 21 genes.

reaction | equation | compartment | EC | gene rule | PMID
(arm) | ATP + deoxyribose -> pmet_HMR_8074 | cytosol | - | BABAM2 or RBKS | -
(No1) | 2.8345e-05 prot_Q9NXR7 [extracellular] + pmet_HMR_8074 [cytosol] -> 2-deoxy-D-ribose-5-phosphate [cytosol] + ADP [cytosol] | several | - | BABAM2 | -
(No1) | 2-deoxy-D-ribose-5-phosphate [cytosol] + 0.0034014 prot_Q9Y315 [extracellular] -> acetaldehyde [cytosol] + GAP [cytosol] | several | - | DERA | -
(reversible) (No1) | acetaldehyde [cytosol] + GAP [cytosol] + 0.0034014 prot_Q9Y315 [extracellular] -> 2-deoxy-D-ribose-5-phosphate [cytosol] | several | - | DERA | -
(reversible) (arm) | 2-deoxy-D-ribose-5-phosphate -> pmet_HMR_4710_REV | cytosol | - | PGM2 or ST20 | -
(reversible) (No1) | 1.6751e-07 prot_Q96G03 [extracellular] + pmet_HMR_4710_REV [cytosol] -> 2-deoxy-D-ribose-1-phosphate [cytosol] | several | - | PGM2 | -
(arm) | 2-deoxy-D-ribose-1-phosphate -> pmet_HMR_4710 | cytosol | - | PGM2 or ST20 | -
(No1) | 1.6751e-07 prot_Q96G03 [extracellular] + pmet_HMR_4710 [cytosol] -> 2-deoxy-D-ribose-5-phosphate [cytosol] | several | - | PGM2 | -
(No2) | pmet_HMR_4710 [cytosol] + 1.6751e-07 prot_Q9HBF5 [extracellular] -> 2-deoxy-D-ribose-5-phosphate [cytosol] | several | - | ST20 | -
(reversible) (No2) | 1.6751e-07 prot_Q9HBF5 [extracellular] + pmet_HMR_4710_REV [cytosol] -> 2-deoxy-D-ribose-1-phosphate [cytosol] | several | - | ST20 | -
(No1) | GAP [cytosol] + sedoheptulose-7-phosphate [cytosol] + 1.443e-05 prot_P37837 [extracellular] -> erythrose-4-phosphate [cytosol] + fructose-6-phosphate [cytosol] | several | - | TALDO1 | -
(No1) | D-xylulose-5-phosphate [cytosol] + erythrose-4-phosphate [cytosol] + 1.1933e-05 prot_P29401 [extracellular] -> fructose-6-phosphate [cytosol] + GAP [cytosol] | several | - | TKT | -
(reversible) (No1) | fructose-6-phosphate [cytosol] + GAP [cytosol] + 1.1933e-05 prot_P29401 [extracellular] -> D-xylulose-5-phosphate [cytosol] + erythrose-4-phosphate [cytosol] | several | - | TKT | -
(No1) | D-xylulose-5-phosphate [cytosol] + 3.9124e-08 prot_Q96AT9 [extracellular] -> ribulose-5-phosphate [cytosol] | several | - | RPE | -
(reversible) (No1) | ribulose-5-phosphate [cytosol] + 8.0749e-08 prot_P49247 [extracellular] -> ribose-5-phosphate [cytosol] | several | - | RPIA | -
(arm) | ATP + ribose-5-phosphate -> pmet_HMR_4052 | cytosol | - | PRPS2 or PRPS1 | -
(No1) | pmet_HMR_4052 [cytosol] + 0.00042088 prot_P11908 [extracellular] -> AMP [cytosol] + PRPP [cytosol] | several | - | PRPS2 | -
(No2) | pmet_HMR_4052 [cytosol] + 0.00042088 prot_P60891 [extracellular] -> AMP [cytosol] + PRPP [cytosol] | several | - | PRPS1 | -
(arm) | ADP + ribose-5-phosphate -> pmet_HMR_4350 | cytosol | - | BABAM2 or RBKS | -
(No1) | pmet_HMR_4350 [cytosol] + 2.6709e-05 prot_Q9NXR7 [extracellular] -> ATP [cytosol] + ribose [cytosol] | several | - | BABAM2 | -
(arm) | H+ + NADH + ribose -> pmet_HMR_4841 | cytosol | - | ALDH3B1 or ALDH3A1 | -
(No1) | 5.2411e-06 prot_P43353 [extracellular] + pmet_HMR_4841 [cytosol] -> NAD+ [cytosol] + ribitol [cytosol] | several | - | ALDH3B1 | -
(reversible) (arm) | NAD+ + ribitol -> pmet_HMR_4841_REV | cytosol | - | ALDH3B1 or ALDH3A1 | -
(reversible) (No1) | 6.132e-06 prot_P43353 [extracellular] + pmet_HMR_4841_REV [cytosol] -> H+ [cytosol] + NADH [cytosol] + ribose [cytosol] | several | - | ALDH3B1 | -
(reversible) (arm) | ATP + ribose -> pmet_HMR_4350_REV | cytosol | - | BABAM2 or RBKS | -
(reversible) (No1) | 2.8345e-05 prot_Q9NXR7 [extracellular] + pmet_HMR_4350_REV [cytosol] -> ADP [cytosol] + ribose-5-phosphate [cytosol] | several | - | BABAM2 | -
(No1) | ribose-5-phosphate [cytosol] + 8.0749e-08 prot_P49247 [extracellular] -> ribulose-5-phosphate [cytosol] | several | - | RPIA | -
(reversible) (No1) | ribulose-5-phosphate [cytosol] + 3.9124e-08 prot_Q96AT9 [extracellular] -> D-xylulose-5-phosphate [cytosol] | several | - | RPE | -
(No1) | D-xylulose-5-phosphate [cytosol] + ribose-5-phosphate [cytosol] + 1.1933e-05 prot_P29401 [extracellular] -> GAP [cytosol] + sedoheptulose-7-phosphate [cytosol] | several | - | TKT | -
(reversible) (No1) | GAP [cytosol] + sedoheptulose-7-phosphate [cytosol] + 1.1933e-05 prot_P29401 [extracellular] -> D-xylulose-5-phosphate [cytosol] + ribose-5-phosphate [cytosol] | several | - | TKT | -
(reversible) (arm) | ribose-5-phosphate -> pmet_HMR_4354_REV | cytosol | - | PGM1 or PGM2 | -
(reversible) (No1) | 1.6751e-07 prot_P36871 [extracellular] + pmet_HMR_4354_REV [cytosol] -> ribose-1-phosphate [cytosol] | several | - | PGM1 | -
(arm) | ribose-1-phosphate -> pmet_HMR_4354 | cytosol | - | PGM1 or PGM2 | -
(No1) | 1.6751e-07 prot_P36871 [extracellular] + pmet_HMR_4354 [cytosol] -> ribose-5-phosphate [cytosol] | several | - | PGM1 | -
(No2) | 1.6751e-07 prot_Q96G03 [extracellular] + pmet_HMR_4354 [cytosol] -> ribose-5-phosphate [cytosol] | several | - | PGM2 | -
(reversible) (No2) | 1.6751e-07 prot_Q96G03 [extracellular] + pmet_HMR_4354_REV [cytosol] -> ribose-1-phosphate [cytosol] | several | - | PGM2 | -
(reversible) (arm) | ATP + sedoheptulose-7-phosphate -> pmet_HMR_4567_REV | cytosol | - | PFKP or PFKL or PFKM | -
(reversible) (No1) | 7.7809e-07 prot_Q01813 [extracellular] + pmet_HMR_4567_REV [cytosol] -> ADP [cytosol] + sedoheptulose-1,7-bisphosphate [cytosol] | several | - | PFKP | -
(arm) | ADP + sedoheptulose-1,7-bisphosphate -> pmet_HMR_4567 | cytosol | - | PFKP or PFKL or PFKM | -
(No1) | 7.7809e-07 prot_Q01813 [extracellular] + pmet_HMR_4567 [cytosol] -> ATP [cytosol] + sedoheptulose-7-phosphate [cytosol] | several | - | PFKP | -
(reversible) (arm) | sedoheptulose-7-phosphate + UTP -> pmet_HMR_4568_REV | cytosol | - | PFKP or PFKL or PFKM | -
(reversible) (No1) | 7.7809e-07 prot_Q01813 [extracellular] + pmet_HMR_4568_REV [cytosol] -> sedoheptulose-1,7-bisphosphate [cytosol] + UDP [cytosol] | several | - | PFKP | -
(arm) | sedoheptulose-1,7-bisphosphate + UDP -> pmet_HMR_4568 | cytosol | - | PFKP or PFKL or PFKM | -
(No1) | 7.7809e-07 prot_Q01813 [extracellular] + pmet_HMR_4568 [cytosol] -> sedoheptulose-7-phosphate [cytosol] + UTP [cytosol] | several | - | PFKP | -
(No2) | 7.7809e-07 prot_P17858 [extracellular] + pmet_HMR_4568 [cytosol] -> sedoheptulose-7-phosphate [cytosol] + UTP [cytosol] | several | - | PFKL | -
(No3) | 7.7809e-07 prot_P08237 [extracellular] + pmet_HMR_4568 [cytosol] -> sedoheptulose-7-phosphate [cytosol] + UTP [cytosol] | several | - | PFKM | -
(reversible) (No2) | 7.7809e-07 prot_P17858 [extracellular] + pmet_HMR_4568_REV [cytosol] -> sedoheptulose-1,7-bisphosphate [cytosol] + UDP [cytosol] | several | - | PFKL | -
(reversible) (No3) | 7.7809e-07 prot_P08237 [extracellular] + pmet_HMR_4568_REV [cytosol] -> sedoheptulose-1,7-bisphosphate [cytosol] + UDP [cytosol] | several | - | PFKM | -
(No2) | 7.7809e-07 prot_P17858 [extracellular] + pmet_HMR_4567 [cytosol] -> ATP [cytosol] + sedoheptulose-7-phosphate [cytosol] | several | - | PFKL | -
(No3) | 7.7809e-07 prot_P08237 [extracellular] + pmet_HMR_4567 [cytosol] -> ATP [cytosol] + sedoheptulose-7-phosphate [cytosol] | several | - | PFKM | -
(reversible) (No2) | 7.7809e-07 prot_P17858 [extracellular] + pmet_HMR_4567_REV [cytosol] -> ADP [cytosol] + sedoheptulose-1,7-bisphosphate [cytosol] | several | - | PFKL | -
(reversible) (No3) | 7.7809e-07 prot_P08237 [extracellular] + pmet_HMR_4567_REV [cytosol] -> ADP [cytosol] + sedoheptulose-1,7-bisphosphate [cytosol] | several | - | PFKM | -
(reversible) (No2) | 2.8345e-05 prot_Q9H477 [extracellular] + pmet_HMR_4350_REV [cytosol] -> ADP [cytosol] + ribose-5-phosphate [cytosol] | several | - | RBKS | -
(reversible) (No2) | 6.132e-06 prot_P30838 [extracellular] + pmet_HMR_4841_REV [cytosol] -> H+ [cytosol] + NADH [cytosol] + ribose [cytosol] | several | - | ALDH3A1 | -
(No2) | 5.2411e-06 prot_P30838 [extracellular] + pmet_HMR_4841 [cytosol] -> NAD+ [cytosol] + ribitol [cytosol] | several | - | ALDH3A1 | -
(No2) | 2.6709e-05 prot_Q9H477 [extracellular] + pmet_HMR_4350 [cytosol] -> ATP [cytosol] + ribose [cytosol] | several | - | RBKS | -
(reversible) (No1) | erythrose-4-phosphate [cytosol] + fructose-6-phosphate [cytosol] + 1.443e-05 prot_P37837 [extracellular] -> GAP [cytosol] + sedoheptulose-7-phosphate [cytosol] | several | - | TALDO1 | -
(No2) | 2.8345e-05 prot_Q9H477 [extracellular] + pmet_HMR_8074 [cytosol] -> 2-deoxy-D-ribose-5-phosphate [cytosol] + ADP [cytosol] | several | - | RBKS | -
(No1) | glucose-6-phosphate [endoplasmic reticulum] + NADP+ [endoplasmic reticulum] + 1.1067e-06 prot_P11413 [extracellular] -> glucono-1,5-lactone-6-phosphate [endoplasmic reticulum] + H+ [endoplasmic reticulum] + NADPH [endoplasmic reticulum] | several | - | G6PD | -
(arm) | glucono-1,5-lactone-6-phosphate + H2O -> pmet_HMR_4623 | endoplasmic reticulum | - | H6PD or PGLS | -
(No1) | pmet_HMR_4623 [endoplasmic reticulum] + 1.8181e-07 prot_O95479 [extracellular] -> 6-phospho-D-gluconate [endoplasmic reticulum] | several | - | H6PD | -
(No1) | 6-phospho-D-gluconate [endoplasmic reticulum] + NADP+ [endoplasmic reticulum] + 3.8052e-06 prot_P52209 [extracellular] -> CO2 [endoplasmic reticulum] + H+ [endoplasmic reticulum] + NADPH [endoplasmic reticulum] + ribulose-5-phosphate [endoplasmic reticulum] | several | - | PGD | -
(reversible) (No1) | ribulose-5-phosphate [endoplasmic reticulum] + 8.0749e-08 prot_P49247 [extracellular] -> ribose-5-phosphate [endoplasmic reticulum] | several | - | RPIA | -
(No1) | ribose-5-phosphate [endoplasmic reticulum] + 8.0749e-08 prot_P49247 [extracellular] -> ribulose-5-phosphate [endoplasmic reticulum] | several | - | RPIA | -
(No2) | pmet_HMR_4623 [endoplasmic reticulum] + 1.8181e-07 prot_O95336 [extracellular] -> 6-phospho-D-gluconate [endoplasmic reticulum] | several | - | PGLS | -
(arm) | glucono-1,5-lactone-6-phosphate + H+ + NADH -> pmet_HMR_8653 | endoplasmic reticulum | - | H6PD or PGLS | -
(No1) | 1.8181e-07 prot_O95479 [extracellular] + pmet_HMR_8653 [endoplasmic reticulum] -> glucose-6-phosphate [endoplasmic reticulum] + NAD+ [endoplasmic reticulum] | several | - | H6PD | -
(reversible) (arm) | glucose-6-phosphate + NAD+ -> pmet_HMR_8653_REV | endoplasmic reticulum | - | H6PD or PGLS | -
(reversible) (No1) | 5.3316e-10 prot_O95479 [extracellular] + pmet_HMR_8653_REV [endoplasmic reticulum] -> glucono-1,5-lactone-6-phosphate [endoplasmic reticulum] + H+ [endoplasmic reticulum] + NADH [endoplasmic reticulum] | several | - | H6PD | -
(reversible) (No2) | 1.8181e-07 prot_O95336 [extracellular] + pmet_HMR_8653_REV [endoplasmic reticulum] -> glucono-1,5-lactone-6-phosphate [endoplasmic reticulum] + H+ [endoplasmic reticulum] + NADH [endoplasmic reticulum] | several | - | PGLS | -
(No2) | 1.8181e-07 prot_O95336 [extracellular] + pmet_HMR_8653 [endoplasmic reticulum] -> glucose-6-phosphate [endoplasmic reticulum] + NAD+ [endoplasmic reticulum] | several | - | PGLS | -
(No1) | glucono-1,5-lactone-6-phosphate [cytosol] + H+ [cytosol] + NADPH [cytosol] + 4.8648e-07 prot_P11413 [extracellular] -> glucose-6-phosphate [cytosol] + NADP+ [cytosol] | several | - | G6PD | -
(reversible) (No1) | glucose-6-phosphate [cytosol] + NADP+ [cytosol] + 1.1067e-06 prot_P11413 [extracellular] -> glucono-1,5-lactone-6-phosphate [cytosol] + H+ [cytosol] + NADPH [cytosol] | several | - | G6PD | -
(arm) | glucono-1,5-lactone-6-phosphate + H2O -> pmet_HMR_4625 | cytosol | - | H6PD or PGLS | -
(No1) | 1.8181e-07 prot_O95479 [extracellular] + pmet_HMR_4625 [cytosol] -> 6-phospho-D-gluconate [cytosol] | several | - | H6PD | -
(No1) | 6-phospho-D-gluconate [cytosol] + NADP+ [cytosol] + 3.8052e-06 prot_P52209 [extracellular] -> CO2 [cytosol] + H+ [cytosol] + NADPH [cytosol] + ribulose-5-phosphate [cytosol] | several | - | PGD | -
(No2) | 1.8181e-07 prot_O95336 [extracellular] + pmet_HMR_4625 [cytosol] -> 6-phospho-D-gluconate [cytosol] | several | - | PGLS | -

Subsystem: Pentose phosphate pathway